Organism: Stenotrophomonas panacihumi. Proteins placed by automatic annotation (unreviewed entries).

Member: phosphatidylglycerol--prolipoprotein diacylglyceryl transferase (EC 2.5.1.145). Genes: lgt (ARC20_10320, A0A0R0APK8)
  L-cysteinyl-[prolipoprotein] + a 1,2-diacyl-sn-glycero-3-phospho-(1'-sn-glycerol) = an S-1,2-diacyl-sn-glyceryl-L-cysteinyl-[prolipoprotein] + sn-glycerol 1-phosphate + H(+) [RHEA:56712]

Pathway: lipoprotein biosynthesis (diacylglyceryl transfer) (protein modification) in Stenotrophomonas panacihumi.
